Glycine and Serine Metabolism in Staphylococcus microti DSM 22147
Subsystem of EMBL GEMs Staphylococcus microti DSM 22147, a genome-scale metabolic model of Staphylococcus microti DSM 22147. It holds 8 reactions and 9 genes.
The model file names no subsystems; reactions are grouped by the subsystem or pathway that their identifiers have in BiGG, VMH, KEGG or MetaCyc, so a group may be only a fragment of its pathway.

- NADP+ + D-Serine <=> 2-Aminomalonate semialdehyde + H+ + NADPH in the cytosol. D-serine dehydrogenase, encoded by WP_044360166.1.
- NADP+ + L-Serine <=> 2-Aminomalonate semialdehyde + H+ + NADPH in the cytosol. L-serine dehydrogenase (EC 1.1.1.276), encoded by WP_044360166.1.
- L-Serine + 5,6,7,8-Tetrahydrofolate <=> Glycine + H2O + 5,10-Methylenetetrahydrofolate in the cytosol. Glycine hydroxymethyltransferase, reversible (EC 2.1.2.1), encoded by WP_044359156.1.
- Acetyl-CoA + Glycine <=> L-2-Amino-3-oxobutanoate + CoA in the cytosol. Glycine C-acetyltransferase (EC 2.3.1.37), encoded by WP_044359262.1.
- ATP + (R)-Glycerate => D-Glycerate 2-phosphate + ADP + H+ in the cytosol. Glycerate kinase (EC 2.7.1.31), encoded by WP_044358579.1.
- 3-Phospho-D-glycerate + NAD+ => 3-Phosphohydroxypyruvate + H+ + NADH in the cytosol. Phosphoglycerate dehydrogenase (EC 1.1.1.95), encoded by WP_044361207.1.
- 3-Phosphohydroxypyruvate + L-Glutamate => 2-Oxoglutarate + O-Phospho-L-serine in the cytosol. Phosphoserine transaminase (EC 2.6.1.52), no gene assigned.
- L-Serine => Ammonium + Pyruvate in the cytosol. L-serine deaminase (EC 4.3.1.19), encoded by (WP_044358557.1 and WP_044358558.1) or (WP_044360804.1 and WP_044360806.1).